EMBL GEMs Mucilaginibacter pedocola TBZ30: Glycolysis / Gluconeogenesis
Organism: Mucilaginibacter pedocola TBZ30
20 reactions and 27 genes.
The model file names no subsystems; reactions are grouped by the subsystem or pathway that their identifiers have in BiGG, VMH, KEGG or MetaCyc, so a group may be only a fragment of its pathway.

- Ethanol + NADP+ ⇌ Acetaldehyde + H+ + NADPH in the cytosol. Alcohol dehydrogenase (ethanol, NADP) (EC 1.1.1.1, 1.1.1.184, 1.1.1.2), encoded by WP_078348554.1 or WP_078350851.1.
- D-Glycerate 2-phosphate ⇌ H2O + Phosphoenolpyruvate in the cytosol. Enolase (EC 4.2.1.11), encoded by WP_078346138.1 or WP_078349897.1.
- ADP + H+ + Phosphoenolpyruvate → ATP + Pyruvate in the cytosol. Pyruvate kinase (EC 2.7.1.40), encoded by WP_078349277.1 or WP_078349278.1.
- ATP + H2O + Pyruvate → AMP + 2 H+ + Phosphoenolpyruvate + Phosphate in the cytosol. Phosphoenolpyruvate synthase (EC 2.7.9.2), encoded by WP_078351213.1.
- D-Glucose 1-phosphate + H2O → D-Glucose + Phosphate in the periplasm. Glucose-1-phosphatase (EC 3.1.3.10), encoded by WP_078347330.1.
- NAD+ + Dihydrolipolprotein → H+ + NADH + Lipoylprotein in the cytosol. Glycine-cleavage complex (EC 1.8.1.4), encoded by WP_078349138.1 or WP_078349857.1.
- ATP + D-Glucose → ADP + D-Glucose 6-phosphate + H+ in the cytosol. Hexokinase (D-glucose:ATP) (EC 2.7.1.2), encoded by WP_078348156.1 or WP_078348744.1.
- D-Glucose 6-phosphate ⇌ D-Fructose 6-phosphate in the cytosol. Glucose-6-phosphate isomerase (EC 5.3.1.9), encoded by WP_078350530.1.
- ATP + D-Fructose 6-phosphate → ADP + D-Fructose 1,6-bisphosphate + H+ in the cytosol. Phosphofructokinase (EC 2.7.1.11), encoded by WP_078346680.1.
- D-Fructose 1,6-bisphosphate ⇌ Dihydroxyacetone phosphate + Glyceraldehyde 3-phosphate in the cytosol. Fructose-bisphosphate aldolase (EC 4.1.2.13), encoded by WP_078351327.1.
- Dihydroxyacetone phosphate ⇌ Glyceraldehyde 3-phosphate in the cytosol. Triose-phosphate isomerase (EC 5.3.1.1), encoded by WP_078348438.1 or WP_078349784.1.
- Glyceraldehyde 3-phosphate + NAD+ + Phosphate ⇌ 3-Phospho-D-glyceroyl phosphate + H+ + NADH in the cytosol. Glyceraldehyde-3-phosphate dehydrogenase (EC 1.2.1.59), encoded by WP_078347597.1 or WP_078349786.1.
- 3-Phospho-D-glyceroyl phosphate + H+ + NADPH → Glyceraldehyde 3-phosphate + NADP+ + Phosphate in the cytosol. Glyceraldehyde-3-phosphate dehydrogenase (NAD(P)+) (phosphorylating) (EC 1.2.1.59), encoded by WP_078349786.1.
- 3-Phospho-D-glycerate + ATP ⇌ 3-Phospho-D-glyceroyl phosphate + ADP in the cytosol. Phosphoglycerate kinase (EC 2.7.2.3), encoded by WP_078349784.1.
- D-Glycerate 2-phosphate ⇌ 3-Phospho-D-glycerate in the cytosol. Phosphoglycerate mutase (EC 5.4.2.12), encoded by WP_078346286.1 or WP_078346491.1 or WP_078348791.1 or WP_078350821.1.
- Glycogen → Branching glycogen in the cytosol. 1,4-alpha-glucan branching enzyme (glycogen -> bglycogen) (EC 2.4.1.18), encoded by WP_078347644.1 or WP_078348333.1.
- Branching glycogen → Glycogen in the cytosol. Glycogen debranching enzyme (bglycogen -> glycogen) (EC 2.4.1.18), no gene assigned.
- Glycogen + Phosphate → D-Glucose 1-phosphate in the cytosol. Glycogen phosphorylase, encoded by WP_078348333.1.
- ATP + D-Glucose 1-phosphate + H+ → ADPglucose + Diphosphate in the cytosol. Glucose-1-phosphate adenylyltransferase (EC 2.7.7.27), encoded by WP_078347330.1.
- ADPglucose → ADP + Glycogen + H+ in the cytosol. Glycogen synthase (ADPGlc) (EC 2.4.1.21), encoded by WP_078347331.1 or WP_078349397.1.

Genes: WP_078348554.1, WP_078350851.1, WP_078346138.1, WP_078349897.1, WP_078351327.1, WP_078347330.1, WP_078347597.1, WP_078349786.1, WP_078349138.1, WP_078349857.1, WP_078347644.1, WP_078348333.1, WP_078347331.1, WP_078349397.1, WP_078348156.1, WP_078348744.1, WP_078346680.1, WP_078350530.1, WP_078349784.1, WP_078346286.1, WP_078346491.1, WP_078348791.1, WP_078350821.1, WP_078351213.1, WP_078349277.1, WP_078349278.1, WP_078348438.1